Isoprenoid biosynthesis in Nostoc punctiforme PCC 73102 ATCC 29133

Genome GCF_000020025.1 (Cyanobacteriota); 12 of 18 orthologous groups present.

- GpsA, Glycerol-3-phosphate dehydrogenase (COG0240; EC 1.1.1.94): NPUN_RS05075 (WP_012407748.1, 309 aa)
  (1) sn-glycerol 3-phosphate + NAD(+) = dihydroxyacetone phosphate + NADH + H(+). (2) sn-glycerol 3-phosphate + NADP(+) = dihydroxyacetone phosphate + NADPH + H(+)
- DAK1, Dihydroxyacetone kinase (COG2376; EC 2.7.1.29;EC 2.7.1.121): NPUN_RS27930 (WP_012411769.1, 215 aa), NPUN_RS27935 (WP_012411770.1, 356 aa)
  dihydroxyacetone + ATP = dihydroxyacetone phosphate + ADP + H(+); dihydroxyacetone + phosphoenolpyruvate = dihydroxyacetone phosphate + pyruvate
- GldA, Glycerol dehydrogenase (COG0371; EC 1.1.1.6): NPUN_RS25755 (WP_012411383.1, 396 aa)
  glycerol + NAD(+) = dihydroxyacetone + NADH + H(+)
- PksG, 3-hydroxy-3-methylglutaryl CoA synthase (COG3425; EC 2.3.3.10): NPUN_RS16015 (WP_012409604.1, 408 aa)
  acetoacetyl-CoA + acetyl-CoA + H2O = (3S)-3-hydroxy-3-methylglutaryl-CoA + CoA + H(+)
- LldD, Isopentenyl-diphosphate delta-isomerase (COG1304; EC 5.3.3.2): NPUN_RS06325 (WP_012407987.1, 349 aa), NPUN_RS28270 (WP_012411837.1, 387 aa), NPUN_RS28930 (WP_012411960.1, 373 aa)
  isopentenyl diphosphate = dimethylallyl diphosphate
- Dxr, 1-deoxy-D-xylulose 5-phosphate reductoisomerase (COG0743; EC 1.1.1.267): NPUN_RS30215 (WP_012412204.1, 398 aa)
  2-C-methyl-D-erythritol 4-phosphate + NADP(+) = 1-deoxy-D-xylulose 5-phosphate + NADPH + H(+)
- IspA, Geranylgeranyl pyrophosphate synthase (COG0142; EC 2.5.1.10): NPUN_RS09300 (WP_012408512.1, 323 aa), NPUN_RS19040 (WP_012410126.1, 310 aa)
  isopentenyl diphosphate + (2E)-geranyl diphosphate = (2E,6E)-farnesyl diphosphate + diphosphate
- IspD, 2-C-methyl-D-erythritol 4-phosphate cytidylyltransferase (COG1211; EC 2.7.7.60): NPUN_RS25380 (WP_012411317.1, 227 aa)
  2-C-methyl-D-erythritol 4-phosphate + CTP + H(+) = 4-CDP-2-C-methyl-D-erythritol + diphosphate
- IspE, 4-diphosphocytidyl-2-C-methyl-D-erythritol 2-phosphate synthase (COG1947; EC 2.7.1.148): NPUN_RS24805 (WP_012411213.1, 317 aa)
  4-CDP-2-C-methyl-D-erythritol + ATP = 4-CDP-2-C-methyl-D-erythritol 2-phosphate + ADP + H(+)
- IspF, 2-C-methyl-D-erythritol 2,4-cyclodiphosphate synthase (COG0245; EC 4.6.1.12): NPUN_RS29500 (WP_012412067.1, 160 aa)
  4-CDP-2-C-methyl-D-erythritol 2-phosphate = 2-C-methyl-D-erythritol 2,4-cyclic diphosphate + CMP
- IspG, 4-hydroxy-3-methylbut-2-enyl diphosphate synthase IspG/GcpE (COG0821; EC 1.17.7.1;EC 1.17.7.3): NPUN_RS25555 (WP_012411346.1, 408 aa)
  (2E)-4-hydroxy-3-methylbut-2-enyl diphosphate + 2 oxidized [2Fe-2S]-[ferredoxin] + H2O = 2-C-methyl-D-erythritol 2,4-cyclic diphosphate + 2 reduced [2Fe-2S]-[ferredoxin] + H(+); (2E)-4-hydroxy-3-methylbut-2-enyl diphosphate + oxidized [flavodoxin] + H2O + 2 H(+) = 2-C-methyl-D-erythritol 2,4-cyclic diphosphate + reduced [flavodoxin]
- IspH, 4-Hydroxy-3-methylbut-2-enyl diphosphate reductase IspH (COG0761; EC 1.17.7.4): NPUN_RS16645 (WP_012409705.1, 402 aa)
  (1) isopentenyl diphosphate + 2 oxidized [2Fe-2S]-[ferredoxin] + H2O = (2E)-4-hydroxy-3-methylbut-2-enyl diphosphate + 2 reduced [2Fe-2S]-[ferredoxin] + 2 H(+). (2) dimethylallyl diphosphate + 2 oxidized [2Fe-2S]-[ferredoxin] + H2O = (2E)-4-hydroxy-3-methylbut-2-enyl diphosphate + 2 reduced [2Fe-2S]-[ferredoxin] + 2 H(+)
Not found in this genome: GlpA (COG0578), HMG1 (COG1257), ERG12 (COG1577), ERG8 (COG3890), MVD1 (COG3407), Idi (COG1443)
